One subsystem of EMBL GEMs Amycolatopsis japonica MG417 CF17, a genome-scale metabolic model of Amycolatopsis japonica MG417 CF17: 51 reactions and 38 genes.
The model file names no subsystems; reactions are grouped by the subsystem or pathway that their identifiers have in BiGG, VMH, KEGG or MetaCyc, so a group may be only a fragment of its pathway.

1. Acyl-CoA dehydrogenase (butanoyl-CoA), EC 1.3.99.3
   Butanoyl-CoA + FAD ⇌ Crotonoyl-CoA + FADH2  (cytosol)
   Genes: AJAP_RS05415 or AJAP_RS33795 or AJAP_RS02945 or AJAP_RS03190 or AJAP_RS22175 or AJAP_RS26530 or AJAP_RS26535 or AJAP_RS40810

2. 3-hydroxyacyl-CoA dehydratase (3-hydroxybutanoyl-CoA), EC 4.2.1.55
   (S)-3-Hydroxybutanoyl-CoA ⇌ Crotonoyl-CoA + H2O  (cytosol)
   Genes: AJAP_RS07735 or AJAP_RS26000 or AJAP_RS16520 or AJAP_RS06855 or AJAP_RS25400 or AJAP_RS25815 or AJAP_RS30270 or AJAP_RS36415

3. Acyl-CoA dehydrogenase (hexanoyl-CoA), EC 1.3.99.3
   FAD + Hexanoyl-CoA (n-C6:0CoA) ⇌ FADH2 + Trans-Hex-2-enoyl-CoA  (cytosol)
   Genes: AJAP_RS05415 or AJAP_RS33795 or AJAP_RS02945 or AJAP_RS03190 or AJAP_RS22175 or AJAP_RS26530 or AJAP_RS26535 or AJAP_RS40810

4. 3-hydroxyacyl-CoA dehydratase (3-hydroxyhexanoyl-CoA), EC 4.2.1.74
   (S)-3-Hydroxyhexanoyl-CoA ⇌ H2O + Trans-Hex-2-enoyl-CoA  (cytosol)
   Genes: AJAP_RS07735 or AJAP_RS26000 or AJAP_RS16520 or AJAP_RS06855 or AJAP_RS24190 or AJAP_RS25400 or AJAP_RS25815 or AJAP_RS30270 or AJAP_RS36415

5. Acyl-CoA dehydrogenase (octanoyl-CoA), EC 1.3.99.3
   FAD + Octanoyl-CoA (n-C8:0CoA) ⇌ FADH2 + Trans-Oct-2-enoyl-CoA  (cytosol)
   Genes: AJAP_RS05415 or AJAP_RS33795 or AJAP_RS03190 or AJAP_RS22175 or AJAP_RS26530 or AJAP_RS26535 or AJAP_RS40810

6. 3-hydroxyacyl-CoA dehydratase (3-hydroxyoctanoyl-CoA), EC 4.2.1.74
   (S)-3-Hydroxyoctanoyl-CoA ⇌ H2O + Trans-Oct-2-enoyl-CoA  (cytosol)
   Genes: AJAP_RS07735 or AJAP_RS26000 or AJAP_RS16520 or AJAP_RS06855 or AJAP_RS24190 or AJAP_RS25400 or AJAP_RS25815 or AJAP_RS30270 or AJAP_RS36415

7. Acyl-CoA dehydrogenase (dodecanoyl-CoA), EC 1.3.99.3
   Dodecanoyl-CoA (n-C12:0CoA) + FAD → Trans-Dodec-2-enoyl-CoA + FADH2  (cytosol)
   Genes: AJAP_RS05415 or AJAP_RS33795 or AJAP_RS03190 or AJAP_RS22175 or AJAP_RS26530 or AJAP_RS26535 or AJAP_RS40810

8. 3-hydroxyacyl-CoA dehydratase (3-hydroxydodecanoyl-CoA), EC 4.2.1.74
   (S)-3-Hydroxydodecanoyl-CoA ⇌ Trans-Dodec-2-enoyl-CoA + H2O  (cytosol)
   Genes: AJAP_RS07735 or AJAP_RS26000 or AJAP_RS16520 or AJAP_RS06855 or AJAP_RS25400 or AJAP_RS25815 or AJAP_RS30270 or AJAP_RS36415

9. Acyl-CoA dehydrogenase (tetradecanoyl-CoA), EC 1.3.99.3
   FAD + Tetradecanoyl-CoA (n-C14:0CoA) ⇌ FADH2 + Trans-Tetradec-2-enoyl-CoA  (cytosol)
   Genes: AJAP_RS05415 or AJAP_RS33795 or AJAP_RS03190 or AJAP_RS22175 or AJAP_RS26530 or AJAP_RS26535 or AJAP_RS40810

10. 3-cis-2-trans-enoyl-CoA isomerase, EC 5.3.3.8
   Tetradecenoyl-CoA (n-C14:1CoA) ⇌ Trans-Tetradec-2-enoyl-CoA  (cytosol)
   Genes: AJAP_RS07735 or AJAP_RS26000 or AJAP_RS16520 or AJAP_RS06855 or AJAP_RS25815 or AJAP_RS30270 or AJAP_RS36415

11. 3-hydroxyacyl-CoA dehydratase (3-hydroxytetradecanoyl-CoA), EC 4.2.1.74
   (S)-3-Hydroxytetradecanoyl-CoA ⇌ H2O + Trans-Tetradec-2-enoyl-CoA  (cytosol)
   Genes: AJAP_RS07735 or AJAP_RS26000 or AJAP_RS16520 or AJAP_RS06855 or AJAP_RS24190 or AJAP_RS25400 or AJAP_RS25815 or AJAP_RS30270 or AJAP_RS36415

12. Acyl-CoA dehydrogenase (octadecanoyl-CoA)
   FAD + Stearoyl-CoA (n-C18:0CoA) ⇌ FADH2 + Trans-Octadec-2-enoyl-CoA  (cytosol)
   Genes: AJAP_RS05415 or AJAP_RS33795 or AJAP_RS03190 or AJAP_RS22175 or AJAP_RS26530 or AJAP_RS26535 or AJAP_RS40810

13. 3-cis-2-trans-enoyl-CoA isomerase, EC 5.3.3.8
   Octadecenoyl-CoA (n-C18:1CoA) ⇌ Trans-Octadec-2-enoyl-CoA  (cytosol)
   Genes: AJAP_RS07735 or AJAP_RS26000 or AJAP_RS16520 or AJAP_RS06855 or AJAP_RS25815 or AJAP_RS30270 or AJAP_RS36415

14. 3-hydroxyacyl-CoA dehydratase (3-hydroxyoctadecanoyl-CoA), EC 4.2.1.134
   (S)-3-Hydroxyoctadecanoyl-CoA ⇌ H2O + Trans-Octadec-2-enoyl-CoA  (cytosol)
   Genes: AJAP_RS07735 or AJAP_RS26000 or AJAP_RS16520 or AJAP_RS06855 or AJAP_RS25400 or AJAP_RS25815 or AJAP_RS30270 or AJAP_RS36415

15. 3-cis-2-trans-enoyl-CoA isomerase, EC 5.3.3.8
   Hexadecenoyl-CoA (n-C16:1CoA) ⇌ Trans-Hexadec-2-enoyl-CoA  (cytosol)
   Genes: AJAP_RS07735 or AJAP_RS26000 or AJAP_RS16520 or AJAP_RS06855 or AJAP_RS25815 or AJAP_RS30270 or AJAP_RS36415

16. Acyl-CoA dehydrogenase (hexadecanoyl-CoA), EC 1.3.99.3
   FAD + Palmitoyl-CoA (n-C16:0CoA) ⇌ FADH2 + Trans-Hexadec-2-enoyl-CoA  (cytosol)
   Genes: AJAP_RS05415 or AJAP_RS33795 or AJAP_RS03190 or AJAP_RS22175 or AJAP_RS26530 or AJAP_RS26535 or AJAP_RS40810

17. 3-hydroxyacyl-CoA dehydratase (3-hydroxyhexadecanoyl-CoA), EC 4.2.1.74
   (S)-3-Hydroxyhexadecanoyl-CoA ⇌ H2O + Trans-Hexadec-2-enoyl-CoA  (cytosol)
   Genes: AJAP_RS07735 or AJAP_RS26000 or AJAP_RS16520 or AJAP_RS06855 or AJAP_RS24190 or AJAP_RS25400 or AJAP_RS25815 or AJAP_RS30270 or AJAP_RS36415

18. Acetyl-CoA C-acetyltransferase, EC 2.3.1.9
   2 Acetyl-CoA ⇌ Acetoacetyl-CoA + CoA  (cytosol)
   Genes: AJAP_RS04395 or AJAP_RS07555 or AJAP_RS09220 or AJAP_RS19535 or AJAP_RS25975 or WP_038518696.1 or AJAP_RS41000

19. 3-hydroxyacyl-CoA dehydrogenase (acetoacetyl-CoA), EC 1.1.1.35
   Acetoacetyl-CoA + H+ + NADH ⇌ (S)-3-Hydroxybutanoyl-CoA + NAD+  (cytosol)
   Genes: AJAP_RS06290 or AJAP_RS25400 or AJAP_RS27905

20. 3-hydroxyacyl-CoA dehydrogenase (acetoacetyl-CoA), EC 1.1.1.35
   (S)-3-Hydroxybutanoyl-CoA + NAD+ → Acetoacetyl-CoA + H+ + NADH  (cytosol)
   Genes: AJAP_RS25400 or AJAP_RS28170

21. 3-ketoacyl-CoA thiolase, EC 2.3.1.9
   Acetoacetyl-CoA + CoA → 2 Acetyl-CoA  (cytosol)
   Genes: AJAP_RS04395 or AJAP_RS19535 or AJAP_RS41000

22. Acetyl-CoA C-acyltransferase (butanoyl-CoA) (r), EC 2.3.1.9
   Acetyl-CoA + Butanoyl-CoA ⇌ 3-Oxohexanoyl-CoA + CoA  (cytosol)
   Genes: AJAP_RS04395 or AJAP_RS19535 or AJAP_RS25975 or AJAP_RS41000

23. 3-hydroxyacyl-CoA dehydrogenase (3-oxohexanoyl-CoA), EC 1.1.1.35
   3-Oxohexanoyl-CoA + H+ + NADH ⇌ (S)-3-Hydroxyhexanoyl-CoA + NAD+  (cytosol)
   Genes: AJAP_RS06290 or AJAP_RS25400 or AJAP_RS27905

24. 3-hydroxyacyl-CoA dehydrogenase (3-oxohexanoyl-CoA), EC 1.1.1.35
   (S)-3-Hydroxyhexanoyl-CoA + NAD+ → 3-Oxohexanoyl-CoA + H+ + NADH  (cytosol)
   Genes: AJAP_RS25400 or AJAP_RS28170

25. Acetyl-CoA C-acyltransferase (hexanoyl-CoA) (r), EC 2.3.1.9
   Acetyl-CoA + Hexanoyl-CoA (n-C6:0CoA) ⇌ 3-Oxooctanoyl-CoA + CoA  (cytosol)
   Genes: AJAP_RS04395 or AJAP_RS19535 or AJAP_RS25975 or AJAP_RS41000

26. 3-hydroxyacyl-CoA dehydrogenase (3-oxooctanoyl-CoA), EC 1.1.1.35
   3-Oxooctanoyl-CoA + H+ + NADH ⇌ (S)-3-Hydroxyoctanoyl-CoA + NAD+  (cytosol)
   Genes: AJAP_RS06290 or AJAP_RS25400 or AJAP_RS27905

27. 3-hydroxyacyl-CoA dehydrogenase (3-oxooctanoyl-CoA), EC 1.1.1.35
   (S)-3-Hydroxyoctanoyl-CoA + NAD+ → 3-Oxooctanoyl-CoA + H+ + NADH  (cytosol)
   Genes: AJAP_RS25400 or AJAP_RS28170

28. Acetyl-CoA C-acyltransferase (octanoyl-CoA) (r), EC 2.3.1.9
   Acetyl-CoA + Octanoyl-CoA (n-C8:0CoA) ⇌ 3-Oxodecanoyl-CoA + CoA  (cytosol)
   Genes: AJAP_RS04395 or AJAP_RS19535 or AJAP_RS25975 or AJAP_RS41000

29. 3-hydroxyacyl-CoA dehydrogenase (3-oxodecanoyl-CoA), EC 1.1.1.35
   3-Oxodecanoyl-CoA + H+ + NADH ⇌ (S)-3-Hydroxydecanoyl-CoA + NAD+  (cytosol)
   Genes: AJAP_RS06290 or AJAP_RS25400 or AJAP_RS27905

30. 3-hydroxyacyl-CoA dehydratase (3-hydroxydecanoyl-CoA), EC 4.2.1.74
   (S)-3-Hydroxydecanoyl-CoA ⇌ Trans-Dec-2-enoyl-CoA + H2O  (cytosol)
   Genes: AJAP_RS07735 or AJAP_RS26000 or AJAP_RS16520 or AJAP_RS06855 or AJAP_RS24190 or AJAP_RS25400 or AJAP_RS25815 or AJAP_RS30270 or AJAP_RS36415

31. Acyl-CoA dehydrogenase (decanoyl-CoA), EC 1.3.99.3
   Decanoyl-CoA (n-C10:0CoA) + FAD ⇌ Trans-Dec-2-enoyl-CoA + FADH2  (cytosol)
   Genes: AJAP_RS05415 or AJAP_RS33795 or AJAP_RS03190 or AJAP_RS22175 or AJAP_RS26530 or AJAP_RS26535 or AJAP_RS40810

32. 3-hydroxyacyl-CoA dehydrogenase (3-oxodecanoyl-CoA), EC 1.1.1.35
   (S)-3-Hydroxydecanoyl-CoA + NAD+ → 3-Oxodecanoyl-CoA + H+ + NADH  (cytosol)
   Genes: AJAP_RS25400 or AJAP_RS28170

33. Acetyl-CoA C-acyltransferase (dodecanoyl-CoA) (r), EC 2.3.1.9
   Acetyl-CoA + Dodecanoyl-CoA (n-C12:0CoA) ⇌ 3-Oxotetradecanoyl-CoA + CoA  (cytosol)
   Genes: AJAP_RS04395 or AJAP_RS19535 or AJAP_RS25975 or AJAP_RS41000

34. 3-hydroxyacyl-CoA dehydrogenase (3-oxotetradecanoyl-CoA), EC 1.1.1.35
   3-Oxotetradecanoyl-CoA + H+ + NADH ⇌ (S)-3-Hydroxytetradecanoyl-CoA + NAD+  (cytosol)
   Genes: AJAP_RS06290 or AJAP_RS25400 or AJAP_RS27905

35. 3-hydroxyacyl-CoA dehydrogenase (3-oxotetradecanoyl-CoA), EC 1.1.1.35
   (S)-3-Hydroxytetradecanoyl-CoA + NAD+ → 3-Oxotetradecanoyl-CoA + H+ + NADH  (cytosol)
   Genes: AJAP_RS25400 or AJAP_RS28170

36. Acetyl-CoA C-acyltransferase (tetradecanoyl-CoA) (r), EC 2.3.1.9
   Acetyl-CoA + Tetradecanoyl-CoA (n-C14:0CoA) ⇌ 3-Oxohexadecanoyl-CoA + CoA  (cytosol)
   Genes: AJAP_RS04395 or AJAP_RS19535 or AJAP_RS25975 or AJAP_RS41000

37. 3-hydroxyacyl-CoA dehydrogenase (3-oxohexadecanoyl-CoA), EC 1.1.1.35
   3-Oxohexadecanoyl-CoA + H+ + NADH ⇌ (S)-3-Hydroxyhexadecanoyl-CoA + NAD+  (cytosol)
   Genes: AJAP_RS06290 or AJAP_RS25400 or AJAP_RS27905

38. 3-hydroxyacyl-CoA dehydrogenase (3-oxohexadecanoyl-CoA), EC 1.1.1.35
   (S)-3-Hydroxyhexadecanoyl-CoA + NAD+ → 3-Oxohexadecanoyl-CoA + H+ + NADH  (cytosol)
   Genes: AJAP_RS25400 or AJAP_RS28170

39. Acetyl-CoA acyltransferase (hexadecanoyl-CoA), (r)
   3-Oxooctadecanoyl-CoA + CoA ⇌ Acetyl-CoA + Palmitoyl-CoA (n-C16:0CoA)  (cytosol)
   Genes: AJAP_RS04395 or AJAP_RS19535 or AJAP_RS25975 or AJAP_RS41000

40. Acetyl-CoA carboxylase, EC 6.4.1.2
   Acetyl-CoA + ATP + Bicarbonate → ADP + H+ + Malonyl-CoA + Phosphate  (cytosol)
   Genes: AJAP_RS34390 and AJAP_RS21230

41. Malonyl-CoA-ACP transacylase, EC 2.3.1.86
   Acyl carrier protein + Malonyl-CoA ⇌ CoA + Malonyl-[acyl-carrier protein]  (cytosol)
   Genes: WP_084098096.1 or (AJAP_RS36080 and acpS)

42. Beta-ketoacyl-ACP synthase, EC 2.3.1.86
   Acetyl-ACP + H+ + Malonyl-[acyl-carrier protein] → Acyl carrier protein + Acetoacetyl-ACP + CO2  (cytosol)
   Genes: AJAP_RS19325 or AJAP_RS32550 or AJAP_RS01470 or (AJAP_RS32550 and AJAP_RS01470)

43. Acetyl-CoA ACP transacylase, EC 2.3.1.86
   Acyl carrier protein + Acetyl-CoA ⇌ Acetyl-ACP + CoA  (cytosol)
   Genes: AJAP_RS01470 or (AJAP_RS36080 and acpS)

44. Beta-ketoacyl-ACP synthase (2), EC 2.3.1.180
   Acetyl-CoA + H+ + Malonyl-[acyl-carrier protein] → Acetoacetyl-ACP + CO2 + CoA  (cytosol)
   Genes: AJAP_RS01470 or (AJAP_RS32550 and AJAP_RS01470)

45. 3-hydroxy-myristoyl-ACP synthesis
   Dodecanoyl-ACP (n-C12:0ACP) + 2 H+ + Malonyl-[acyl-carrier protein] + NADPH → (R)-3-Hydroxytetradecanoyl-[acyl-carrier protein] + Acyl carrier protein + CO2 + NADP+  (cytosol)
   Genes: (fabG and AJAP_RS32550 and AJAP_RS01470) or (AJAP_RS09005 and AJAP_RS32550 and AJAP_RS01470) or (AJAP_RS26515 and AJAP_RS32550 and AJAP_RS01470)

46. Malonyl-ACP decarboxylase, EC 4.1.1.87
   H+ + Malonyl-[acyl-carrier protein] → Acetyl-ACP + CO2  (cytosol)
   Genes: AJAP_RS32550 or AJAP_RS01470

47. Acetyl-CoA C-acyltransferase (decanoyl-CoA) (r), EC 2.3.1.9
   3-Oxododecanoyl-CoA + CoA → Acetyl-CoA + Decanoyl-CoA (n-C10:0CoA)  (cytosol)
   Genes: AJAP_RS04395 or AJAP_RS19535 or AJAP_RS25975 or AJAP_RS41000

48. 3-hydroxyacyl-CoA dehydrogenase (3-oxododecanoyl-CoA), EC 1.1.1.35
   3-Oxododecanoyl-CoA + H+ + NADH ⇌ (S)-3-Hydroxydodecanoyl-CoA + NAD+  (cytosol)
   Genes: AJAP_RS06290 or AJAP_RS25400 or AJAP_RS27905

49. 3-hydroxyacyl-CoA dehydrogenase (3-oxododecanoyl-CoA), EC 1.1.1.35
   (S)-3-Hydroxydodecanoyl-CoA + NAD+ → 3-Oxododecanoyl-CoA + H+ + NADH  (cytosol)
   Genes: AJAP_RS25400 or AJAP_RS28170

50. 3-hydroxyacyl-CoA dehydrogenase (3-oxooctadecanoyl-CoA), peroxisomal, EC 1.1.1.35
   3-Oxooctadecanoyl-CoA + H+ + NADH ⇌ (S)-3-Hydroxyoctadecanoyl-CoA + NAD+  (cytosol)
   Genes: AJAP_RS06290 or AJAP_RS25400 or AJAP_RS27905

51. 3-hydroxyacyl-CoA dehydrogenase (3-oxooctadecanoyl-CoA), EC 1.1.1.35
   (S)-3-Hydroxyoctadecanoyl-CoA + NAD+ → 3-Oxooctadecanoyl-CoA + H+ + NADH  (cytosol)
   Genes: AJAP_RS25400

Genes: AJAP_RS04395, AJAP_RS07555, AJAP_RS09220, AJAP_RS19535, AJAP_RS25975, WP_038518696.1, AJAP_RS41000, AJAP_RS34390, AJAP_RS21230, AJAP_RS05415, AJAP_RS33795, AJAP_RS02945, AJAP_RS03190, AJAP_RS22175, AJAP_RS26530, AJAP_RS26535, AJAP_RS40810, AJAP_RS01470, AJAP_RS36080, acpS, AJAP_RS07735, AJAP_RS26000, AJAP_RS16520, AJAP_RS06855, AJAP_RS25815, AJAP_RS30270, AJAP_RS36415, AJAP_RS25400, AJAP_RS24190, AJAP_RS06290, AJAP_RS27905, AJAP_RS28170, AJAP_RS19325, AJAP_RS32550, fabG, AJAP_RS09005, AJAP_RS26515, WP_084098096.1

Subsystem: Membrane Lipid Metabolism